# Cellular respiration > tricarboxylic acid cycle > succinate dehydrogenase complex > components > iron-sulphur component SDH2

Organism: Capsicum annuum
Source: MapMan bin assignment (PLAZA 5.0)

Genes assigned to this bin (3):
- CAN.G298.15
- CAN.G473.47
- CAN.G507.12

Identifier: 2.3.6.1.2
Parent bin: Cellular respiration > tricarboxylic acid cycle > succinate dehydrogenase complex > components
